L-serine biosynthesis in Dialister invisus DSM 15470

Class: Amino-acid biosynthesis. Proteins placed by automatic annotation (unreviewed entries).

Sub-pathway: L-serine from 3-phospho-D-glycerate
Step 1 of 3: phosphoglycerate dehydrogenase (EC 1.1.1.95); 2-oxoglutarate reductase (EC 1.1.1.399). Genes: serA (GCWU000321_00681, C9LMC8)
  (2R)-3-phosphoglycerate + NAD(+) = 3-phosphooxypyruvate + NADH + H(+) [RHEA:12641]
  (R)-2-hydroxyglutarate + NAD(+) = 2-oxoglutarate + NADH + H(+) [RHEA:49612]
Step 2 of 3: phosphoserine transaminase (EC 2.6.1.52). Genes: serC (GCWU000321_00680, C9LMC7)
  O-phospho-L-serine + 2-oxoglutarate = 3-phosphooxypyruvate + L-glutamate [RHEA:14329]
  4-(phosphooxy)-L-threonine + 2-oxoglutarate = (R)-3-hydroxy-2-oxo-4-phosphooxybutanoate + L-glutamate [RHEA:16573]
